Efferocytosis - Sphingomonas daechungensis
KEGG pathway sdh04148
Organism: Sphingomonas daechungensis (Prokaryotes > Bacteria > Alphaproteobacteria > Sphingomonas)
Derived from the reference map by orthology, which does not show that the pathway is active here.
Only part of this genome's gene assignments is listed here.
Class: Cellular Processes > Transport and catabolism

[Genes]
* petA (H9L15_00105): ubiquinol-cytochrome c reductase iron-sulfur subunit [K00411; EC 7.1.1.8]
* H9L15_13715: agmatinase family protein [K01476; EC 3.5.3.1]
